Sphingolipid metabolism - Scandinavium goeteborgense
KEGG pathway sgoe00600
Organism: Scandinavium goeteborgense (Prokaryotes > Bacteria > Enterobacteria > Scandinavium)
The steps and any description are KEGG's general ones. This genome's genes are matched to them by orthology.
Class: Metabolism > Lipid metabolism

[Reactions]
* Lactosylceramide => Glucosylceramide. Lactosylceramide + H2O <=> Glucosylceramide + D-Galactose (R03355, EC 3.2.1.23). Catalysed by beta-galactosidase: A8O29_017650.
* Gangliotriaosylceramide-II3 sulfate => Lactosylceramide sulfate. Gangliotriaosylceramide-II3 sulfate + H2O <=> Lactosylceramide sulfate + N-Acetyl-D-galactosamine (R12963, EC 3.2.1.52). Catalysed by hexosaminidase: A8O29_020045.
* Globoside => alpha-D-Galactosyl-(1->4)-beta-D-galactosyl-(1->4)-beta-D-glucosyl-(1<->1)-ceramide. alpha-D-Galactosyl-(1->4)-beta-D-galactosyl-(1->4)-beta-D-glucosyl-(1<->1)-ceramide + N-Acetyl-D-galactosamine <=> Globoside + H2O (R04184, EC 3.2.1.52). Catalysed by hexosaminidase: A8O29_020045.
* N-Acetyl-D-galactosaminyl-(N-acetylneuraminyl)-D-galactosyl-D-glucosylceramide => GM3. N-Acetyl-D-galactosaminyl-(N-acetylneuraminyl)-D-galactosyl-D-glucosylceramide + H2O <=> GM3 + N-Acetyl-D-galactosamine (R04586, EC 3.2.1.52). Catalysed by hexosaminidase: A8O29_020045.
* GA2 => Lactosylceramide. GA2 + H2O <=> Lactosylceramide + N-Acetyl-D-galactosamine (R03492, EC 3.2.1.52). Catalysed by hexosaminidase: A8O29_020045.
